EMBL GEMs Pedobacter arcticus A12: Cysteine Metabolism
Organism: Pedobacter arcticus A12
11 reactions and 15 genes.
The model file names no subsystems; reactions are grouped by the subsystem or pathway that their identifiers have in BiGG, VMH, KEGG or MetaCyc, so a group may be only a fragment of its pathway.

reaction | equation | compartment | EC | gene rule | PMID
AMPTASECG: Alanyl aminopeptidase (cys-gly) | Cys-Gly + H2O -> L-Cysteine + Glycine | cytosol | 3.4.13.18 | WP_017257819.1 or WP_017258922.1 or WP_017259260.1 | -
CYSDS: Cysteine Desulfhydrase | L-Cysteine + H2O -> Hydrogen sulfide + Ammonium + Pyruvate | cytosol | 4.4.1.8 | WP_017257282.1 or WP_017258341.1 or WP_017259181.1 | -
CYSS: Cysteine synthase | O-Acetyl-L-serine + Hydrogen sulfide -> Acetate + L-Cysteine + H+ | cytosol | 2.5.1.65 | WP_017258281.1 or WP_017258918.1 | -
CYSDSF: Cysteine desulfurase | L-Cysteine -> L-Alanine + Sulfur | cytosol | - | WP_017259260.1 | -
SADT2: Sulfate adenyltransferase | ATP + GTP + H2O + Sulfate -> Adenosine 5'-phosphosulfate + GDP + Phosphate + Diphosphate | cytosol | 2.7.7.4 | WP_017257368.1 or (WP_017259731.1 and WP_017259732.1) | -
ADSK: Adenylyl-sulfate kinase | Adenosine 5'-phosphosulfate + ATP -> ADP + H+ + 3'-Phosphoadenylyl sulfate | cytosol | 2.7.1.25 | WP_017260199.1 or (WP_017259731.1 and WP_017259732.1) | -
PAPSR: Phosphoadenylyl-sulfate reductase (thioredoxin) | 3'-Phosphoadenylyl sulfate + Reduced thioredoxin -> 2 H+ + Adenosine 3',5'-bisphosphate + Sulfite + Oxidized thioredoxin | cytosol | 1.8.4.8 | WP_017259723.1 | -
BPNT: 3',5'-bisphosphate nucleotidase | H2O + Adenosine 3',5'-bisphosphate -> AMP + Phosphate | cytosol | 3.1.3.7 | WP_017257110.1 | -
SERAT: Serine O-acetyltransferase | Acetyl-CoA + L-Serine <-> O-Acetyl-L-serine + CoA | cytosol | 2.3.1.30 | WP_017258919.1 | -
SLCYSS: O-acetyl-L-serine sulfhydrylase | O-Acetyl-L-serine + Thiosulfate -> Acetate + S-Sulfo-L-cysteine | cytosol | 2.5.1.47 | WP_017258918.1 | -
SCYSSL: S-sulfo-L-cysteine sulfite lyase | 2 Reduced glutathione + S-Sulfo-L-cysteine -> L-Cysteine + Oxidized glutathione + H+ + Sulfite | cytosol | - | - | -